Cell cycle organisation > mitosis and meiosis > meiotic recombination > meiotic crossover > class I interference-sensitive crossover pathway > transverse filament protein of synaptonemal complex (ZYP1/ZIP1)
Populus trichocarpa, MapMan bin assignment (PLAZA 5.0)

Identifier: 13.3.5.5.1.3
Parent bin: Cell cycle organisation > mitosis and meiosis > meiotic recombination > meiotic crossover > class I interference-sensitive crossover pathway

Genes assigned to this bin (1):
- LOC7495154 (synaptonemal complex protein 2-like)
